Pathway: Purine metabolism - Nitrincola iocasae
KEGG pathway nik00230
Organism: Nitrincola iocasae (Prokaryotes > Bacteria > other Gammaproteobacteria > Nitrincola)
Genes are placed on KEGG's reference pathway by orthology. The organism may not use every step.
Class: Metabolism > Nucleotide metabolism

De novo purine biosynthesis, PRPP + glutamine => IMP (module M00048, complete in this genome)
Step 1: 5-Phospho-alpha-D-ribose 1-diphosphate + L-Glutamine => 5-Phosphoribosylamine. 5-Phosphoribosylamine + Diphosphate + L-Glutamate <=> L-Glutamine + 5-Phospho-alpha-D-ribose 1-diphosphate + H2O (R01072, EC 2.4.2.14). Catalysed by amidophosphoribosyltransferase: purF (F5I99_10920).
Step 2: 5-Phosphoribosylamine => 5'-Phosphoribosylglycinamide. ATP + 5-Phosphoribosylamine + Glycine <=> ADP + Orthophosphate + 5'-Phosphoribosylglycinamide (R04144, EC 6.3.4.13). Catalysed by phosphoribosylamine---glycine ligase: purD (F5I99_03155).
Step 3: 5'-Phosphoribosylglycinamide => 5'-Phosphoribosyl-N-formylglycinamide. 10-Formyltetrahydrofolate + 5'-Phosphoribosylglycinamide <=> Tetrahydrofolate + 5'-Phosphoribosyl-N-formylglycinamide (R04325, EC 2.1.2.2). Catalysed by phosphoribosylglycinamide formyltransferase 1: purN (F5I99_11935).
Step 4: 5'-Phosphoribosyl-N-formylglycinamide => 2-(Formamido)-N1-(5'-phosphoribosyl)acetamidine. ATP + 5'-Phosphoribosyl-N-formylglycinamide + L-Glutamine + H2O <=> ADP + Orthophosphate + 2-(Formamido)-N1-(5'-phosphoribosyl)acetamidine + L-Glutamate (R04463, EC 6.3.5.3). Catalysed by phosphoribosylformylglycinamidine synthase: purL (F5I99_03780).
Step 5: 2-(Formamido)-N1-(5'-phosphoribosyl)acetamidine => Aminoimidazole ribotide. ATP + 2-(Formamido)-N1-(5'-phosphoribosyl)acetamidine <=> ADP + Orthophosphate + Aminoimidazole ribotide (R04208, EC 6.3.3.1). Catalysed by phosphoribosylformylglycinamidine cyclo-ligase: purM (F5I99_11930).
Step 6: Aminoimidazole ribotide => 5-Carboxyamino-1-(5-phospho-D-ribosyl)imidazole. ATP + Aminoimidazole ribotide + HCO3- <=> ADP + Orthophosphate + 5-Carboxyamino-1-(5-phospho-D-ribosyl)imidazole (R07404, EC 6.3.4.18). Catalysed by 5-(carboxyamino)imidazole ribonucleotide synthase: F5I99_00080.
Step 7: 5-Carboxyamino-1-(5-phospho-D-ribosyl)imidazole <=> 1-(5-Phospho-D-ribosyl)-5-amino-4-imidazolecarboxylate (R07405, EC 5.4.99.18). Catalysed by 5-(carboxyamino)imidazole ribonucleotide mutase: purE (F5I99_00075).
Step 8: 1-(5-Phospho-D-ribosyl)-5-amino-4-imidazolecarboxylate <=> 1-(5'-Phosphoribosyl)-5-amino-4-(N-succinocarboxamide)-imidazole. ATP + 1-(5-Phospho-D-ribosyl)-5-amino-4-imidazolecarboxylate + L-Aspartate <=> ADP + Orthophosphate + 1-(5'-Phosphoribosyl)-5-amino-4-(N-succinocarboxamide)-imidazole (R04591, EC 6.3.2.6). Catalysed by phosphoribosylaminoimidazole-succinocarboxamide synthase: purC (F5I99_12035).
Step 9: 1-(5'-Phosphoribosyl)-5-amino-4-(N-succinocarboxamide)-imidazole <=> 1-(5'-Phosphoribosyl)-5-amino-4-imidazolecarboxamide. 1-(5'-Phosphoribosyl)-5-amino-4-(N-succinocarboxamide)-imidazole <=> Fumarate + 1-(5'-Phosphoribosyl)-5-amino-4-imidazolecarboxamide (R04559, EC 4.3.2.2). Catalysed by adenylosuccinate lyase: purB (F5I99_09730).
Step 10: 1-(5'-Phosphoribosyl)-5-amino-4-imidazolecarboxamide => 1-(5'-Phosphoribosyl)-5-formamido-4-imidazolecarboxamide. 10-Formyltetrahydrofolate + 1-(5'-Phosphoribosyl)-5-amino-4-imidazolecarboxamide <=> Tetrahydrofolate + 1-(5'-Phosphoribosyl)-5-formamido-4-imidazolecarboxamide (R04560, EC 2.1.2.3). Catalysed by phosphoribosylaminoimidazolecarboxamide formyltransferase / IMP cyclohydrolase: purH (F5I99_03160).
Step 11: 1-(5'-Phosphoribosyl)-5-formamido-4-imidazolecarboxamide <=> IMP. IMP + H2O <=> 1-(5'-Phosphoribosyl)-5-formamido-4-imidazolecarboxamide (R01127, EC 3.5.4.10). Catalysed by phosphoribosylaminoimidazolecarboxamide formyltransferase / IMP cyclohydrolase: purH.

Adenine ribonucleotide degradation, AMP => Urate (module M00958, complete in this genome)
Step 1: AMP => IMP. Reaction R00181. No gene is listed for this step.
Step 2: IMP => Inosine. IMP + H2O <=> Inosine + Orthophosphate (R01126, EC 3.1.3.5, 3.1.3.-). Catalysed by 5'/3'-nucleotidase: surE (F5I99_15000); 5'-nucleotidase / UDP-sugar diphosphatase: F5I99_16540; GMP/IMP 5'-nucleotidase: F5I99_00925.
Step 3: From the substrate of step 1: AMP => Adenosine. AMP + H2O <=> Adenosine + Orthophosphate (R00183, EC 3.1.3.5). Catalysed by 5'/3'-nucleotidase: surE; 5'-nucleotidase / UDP-sugar diphosphatase: F5I99_16540.
Step 4: Adenosine => Inosine. Adenosine + H2O <=> Inosine + Ammonia (R01560, EC 3.5.4.4). Catalysed by purine-nucleoside/S-methyl-5'-thioadenosine phosphorylase / adenosine deaminase: pgeF (F5I99_01930).
Step 5: Inosine <=> Hypoxanthine. Inosine + Orthophosphate <=> Hypoxanthine + alpha-D-Ribose 1-phosphate (R01863, EC 2.4.2.1). Catalysed by purine-nucleoside/S-methyl-5'-thioadenosine phosphorylase / adenosine deaminase: pgeF; purine/pyrimidine-nucleoside phosphorylase: F5I99_08075.
Step 6: Hypoxanthine => Xanthine. Hypoxanthine + NAD+ + H2O <=> Xanthine + NADH + H+ (R01768, EC 1.17.1.4). Catalysed by xanthine dehydrogenase small subunit: xdhA (F5I99_16945); xanthine dehydrogenase large subunit: xdhB (F5I99_16950).
Step 7: Xanthine => Urate. Xanthine + NAD+ + H2O <=> Urate + NADH + H+ (R02103, EC 1.17.1.4). Catalysed by xanthine dehydrogenase small subunit: xdhA; xanthine dehydrogenase large subunit: xdhB.

Guanine ribonucleotide biosynthesis, IMP => GDP,GTP (module M00050, complete in this genome)
Step 1: IMP => Xanthosine 5'-phosphate. IMP + NAD+ + H2O <=> Xanthosine 5'-phosphate + NADH + H+ (R01130, EC 1.1.1.205). Catalysed by IMP dehydrogenase: guaB (F5I99_03425).
Step 2: Xanthosine 5'-phosphate => GMP. ATP + Xanthosine 5'-phosphate + Ammonia <=> AMP + Diphosphate + GMP (R01230, EC 6.3.5.2). Catalysed by GMP synthase (glutamine-hydrolysing): guaA (F5I99_03430). Alternatively: ATP + Xanthosine 5'-phosphate + L-Glutamine + H2O <=> AMP + Diphosphate + GMP + L-Glutamate (R01231, EC 6.3.5.2). Catalysed by GMP synthase (glutamine-hydrolysing): guaA.
Step 3: GMP <=> GDP. ATP + GMP <=> ADP + GDP (R00332, EC 2.7.4.8). Catalysed by guanylate kinase: F5I99_00780.
Step 4: GDP <=> GTP. ATP + GDP <=> ADP + GTP (R00330, EC 2.7.4.6). Catalysed by nucleoside-diphosphate kinase: F5I99_02655.

Adenine ribonucleotide biosynthesis, IMP => ADP,ATP (module M00049, complete in this genome)
Step 1: IMP => N6-(1,2-Dicarboxyethyl)-AMP. GTP + IMP + L-Aspartate <=> GDP + Orthophosphate + N6-(1,2-Dicarboxyethyl)-AMP (R01135, EC 6.3.4.4). Catalysed by adenylosuccinate synthase: F5I99_14580.
Step 2: N6-(1,2-Dicarboxyethyl)-AMP => AMP. N6-(1,2-Dicarboxyethyl)-AMP <=> Fumarate + AMP (R01083, EC 4.3.2.2). Catalysed by adenylosuccinate lyase: purB.
Step 3: AMP <=> ADP. ATP + AMP <=> 2 ADP (R00127, EC 2.7.4.3). Catalysed by adenylate kinase: F5I99_03075.
Step 4: ADP <=> ATP. ATP + NDP <=> ADP + Nucleoside triphosphate (R00331, EC 2.7.4.6). Catalysed by nucleoside-diphosphate kinase: F5I99_02655.

Deoxyribonucleotide biosynthesis, ADP/GDP/CDP/UDP => dATP/dGTP/dCTP/dUTP (module M00053, complete in this genome)
Step 1: ADP => dADP. dADP + Thioredoxin disulfide + H2O <=> Thioredoxin + ADP (R02017, EC 1.17.4.1). Catalysed by ribonucleoside-diphosphate reductase alpha chain: nrdA (F5I99_10760); ribonucleoside-diphosphate reductase beta chain: nrdB (F5I99_10755).
Step 2: dADP <=> dATP. ATP + dADP <=> ADP + dATP (R01137, EC 2.7.4.6). Catalysed by nucleoside-diphosphate kinase: F5I99_02655.
Step 3: New starting compound: GDP => dGDP. dGDP + Thioredoxin disulfide + H2O <=> GDP + Thioredoxin (R02019, EC 1.17.4.1). Catalysed by ribonucleoside-diphosphate reductase alpha chain: nrdA; ribonucleoside-diphosphate reductase beta chain: nrdB.
Step 4: dGDP <=> dGTP. ATP + dGDP <=> ADP + dGTP (R01857, EC 2.7.4.6). Catalysed by nucleoside-diphosphate kinase: F5I99_02655.
Step 5: New starting compound: CDP => dCDP. dCDP + Thioredoxin disulfide + H2O <=> Thioredoxin + CDP (R02024, EC 1.17.4.1). Catalysed by ribonucleoside-diphosphate reductase alpha chain: nrdA; ribonucleoside-diphosphate reductase beta chain: nrdB.
Step 6: dCDP => dCTP. ATP + dCDP <=> ADP + dCTP (R02326, EC 2.7.4.6). Catalysed by nucleoside-diphosphate kinase: F5I99_02655.
Step 7: New starting compound: UDP => dUDP. dUDP + Thioredoxin disulfide + H2O <=> Thioredoxin + UDP (R02018, EC 1.17.4.1). Catalysed by ribonucleoside-diphosphate reductase alpha chain: nrdA; ribonucleoside-diphosphate reductase beta chain: nrdB.
Step 8: dUDP => dUTP. ATP + dUDP <=> ADP + dUTP (R02331, EC 2.7.4.6). Catalysed by nucleoside-diphosphate kinase: F5I99_02655.

Guanine ribonucleotide degradation, GMP => Urate (module M00959, complete in this genome)
Step 1: GMP => Guanosine. GMP + H2O <=> Guanosine + Orthophosphate (R01227, EC 3.1.3.5, 3.1.3.-). Catalysed by 5'/3'-nucleotidase: surE; 5'-nucleotidase / UDP-sugar diphosphatase: F5I99_16540; GMP/IMP 5'-nucleotidase: F5I99_00925.
Step 2: Guanosine <=> Guanine. Guanosine + Orthophosphate <=> Guanine + alpha-D-Ribose 1-phosphate (R02147, EC 2.4.2.1). Catalysed by purine-nucleoside/S-methyl-5'-thioadenosine phosphorylase / adenosine deaminase: pgeF; purine/pyrimidine-nucleoside phosphorylase: F5I99_08075.
Step 3: Guanine => Xanthine. Guanine + H2O <=> Xanthine + Ammonia (R01676, EC 3.5.4.3). Catalysed by guanine deaminase: guaD (F5I99_16970).
Step 4: Xanthine => Urate. Reaction R02103 (xdhA, xdhB), as in step 7 of module M00958.

Purine degradation, xanthine => urea (module M00546, partly present)
Step 1: Xanthine => Urate. Reaction R02103 (xdhA, xdhB), as in step 7 of module M00958.
Step 2: Urate => 5-Hydroxyisourate. Reaction R02106 or R09514. No gene is listed for this step.
Step 3: 5-Hydroxyisourate => 5-Hydroxy-2-oxo-4-ureido-2,5-dihydro-1H-imidazole-5-carboxylate. 5-Hydroxyisourate + H2O <=> 5-Hydroxy-2-oxo-4-ureido-2,5-dihydro-1H-imidazole-5-carboxylate (R06601, EC 3.5.2.17). Catalysed by 5-hydroxyisourate hydrolase: uraH (F5I99_16965).
Step 4: 5-Hydroxy-2-oxo-4-ureido-2,5-dihydro-1H-imidazole-5-carboxylate => (S)-Allantoin. 5-Hydroxy-2-oxo-4-ureido-2,5-dihydro-1H-imidazole-5-carboxylate <=> (S)-Allantoin + CO2 (R06604, EC 4.1.1.97). Catalysed by 2-oxo-4-hydroxy-4-carboxy-5-ureidoimidazoline decarboxylase: uraD (F5I99_16960).
Step 5: (S)-Allantoin <=> Allantoate. (S)-Allantoin + H2O <=> Allantoate (R02425, EC 3.5.2.5). Catalysed by allantoinase: puuE (F5I99_16850).
Step 6: Allantoate <=> Urea. Allantoate + H2O <=> (S)-Ureidoglycolate + Urea (R02422, EC 3.5.3.4). Catalysed by allantoicase: alc (F5I99_16860).

Further reactions
  D-Ribose 5-phosphate => 5-Phospho-alpha-D-ribose 1-diphosphate. ATP + D-Ribose 5-phosphate <=> AMP + 5-Phospho-alpha-D-ribose 1-diphosphate (R01049, EC 2.7.6.1). Catalysed by ribose-phosphate pyrophosphokinase: F5I99_04565, F5I99_15530, F5I99_16930.
  1-(5'-Phosphoribosyl)-5-amino-4-imidazolecarboxamide <=> 5-Amino-4-imidazolecarboxyamide. 1-(5'-Phosphoribosyl)-5-amino-4-imidazolecarboxamide + Diphosphate <=> 5-Amino-4-imidazolecarboxyamide + 5-Phospho-alpha-D-ribose 1-diphosphate (R04378, EC 2.4.2.7). Catalysed by adenine phosphoribosyltransferase: F5I99_11265.
  AMP => Adenine. AMP + H2O <=> Adenine + D-Ribose 5-phosphate (R00182, EC 3.2.2.4). Catalysed by pyrimidine/purine-5'-nucleotide nucleosidase: F5I99_06135.
  Adenine => Hypoxanthine. Adenine + H2O <=> Hypoxanthine + Ammonia (R01244, EC 3.5.4.2). Catalysed by adenine deaminase: F5I99_14145.
  Hypoxanthine => IMP. IMP + Diphosphate <=> Hypoxanthine + 5-Phospho-alpha-D-ribose 1-diphosphate (R01132, EC 2.4.2.8). Catalysed by hypoxanthine phosphoribosyltransferase: F5I99_03205.
  dAMP <=> dADP. ATP + dAMP <=> ADP + dADP (R01547, EC 2.7.4.3). Catalysed by adenylate kinase: F5I99_03075.
  dAMP <=> Deoxyadenosine. dAMP + H2O <=> Deoxyadenosine + Orthophosphate (R02088, EC 3.1.3.5). Catalysed by 5'/3'-nucleotidase: surE; 5'-nucleotidase / UDP-sugar diphosphatase: F5I99_16540.
  AMP <=> Adenine. AMP + Diphosphate <=> Adenine + 5-Phospho-alpha-D-ribose 1-diphosphate (R00190, EC 2.4.2.7). Catalysed by adenine phosphoribosyltransferase: F5I99_11265.
  Adenosine <=> Adenine. Adenosine + Orthophosphate <=> Adenine + alpha-D-Ribose 1-phosphate (R01561, EC 2.4.2.1). Catalysed by purine-nucleoside/S-methyl-5'-thioadenosine phosphorylase / adenosine deaminase: pgeF; purine/pyrimidine-nucleoside phosphorylase: F5I99_08075.
  Xanthine => Xanthosine 5'-phosphate. Xanthosine 5'-phosphate + Diphosphate <=> Xanthine + 5-Phospho-alpha-D-ribose 1-diphosphate (R02142, EC 2.4.2.22, 2.4.2.8). Catalysed by hypoxanthine phosphoribosyltransferase: F5I99_03205; xanthine phosphoribosyltransferase: F5I99_16935.
  Xanthosine 5'-phosphate => Xanthosine. Xanthosine 5'-phosphate + H2O <=> Xanthosine + Orthophosphate (R02719, EC 3.1.3.5). Catalysed by 5'/3'-nucleotidase: surE; 5'-nucleotidase / UDP-sugar diphosphatase: F5I99_16540.
  Xanthosine <=> Xanthine. Xanthosine + Orthophosphate <=> Xanthine + alpha-D-Ribose 1-phosphate (R02297, EC 2.4.2.1). Catalysed by purine/pyrimidine-nucleoside phosphorylase: F5I99_08075.
  (S)-Allantoin <=> (R)(-)-Allantoin (R03925, EC 5.1.99.3). Catalysed by allantoin racemase: F5I99_11480.
  (S)-Ureidoglycolate <=> Urea + Glyoxylate. (S)-Ureidoglycolate <=> Glyoxylate + Urea (R00776, EC 4.3.2.3). Catalysed by ureidoglycolate lyase: F5I99_16855.
  Urea => HCO3- + Ammonia. Urea + 2 H2O <=> HCO3- + 2 Ammonia (R13420, EC 3.5.1.5). Catalysed by urease subunit alpha: ureC (F5I99_16775); urease subunit beta: F5I99_16770; urease subunit gamma: ureA (F5I99_16765).
  P1,P4-Bis(5'-adenosyl)tetraphosphate => ADP. P1,P4-Bis(5'-adenosyl)tetraphosphate + H2O <=> 2 ADP (R00125, EC 3.6.1.41). Catalysed by bis(5'-nucleosyl)-tetraphosphatase (symmetrical): F5I99_04450.
  ATP => AMP. ATP + H2O <=> AMP + Diphosphate (R00087, EC 3.6.1.9). Catalysed by nucleoside triphosphate diphosphatase: mazG (F5I99_03065).
  3',5'-Cyclic AMP => AMP. 3',5'-Cyclic AMP + H2O <=> AMP (R00191, EC 3.1.4.53). Catalysed by 3',5'-cyclic-AMP phosphodiesterase: F5I99_16180.
  Guanine => GMP. GMP + Diphosphate <=> Guanine + 5-Phospho-alpha-D-ribose 1-diphosphate (R01229, EC 2.4.2.22, 2.4.2.8). Catalysed by hypoxanthine phosphoribosyltransferase: F5I99_03205; xanthine phosphoribosyltransferase: F5I99_16935.
  dGTP => dGMP. dGTP + H2O <=> dGMP + Diphosphate (R01855, EC 3.6.1.-). Catalysed by XTP/dITP diphosphohydrolase: rdgB (F5I99_17160).
  dGMP <=> Deoxyguanosine. dGMP + H2O <=> Deoxyguanosine + Orthophosphate (R01968, EC 3.1.3.5). Catalysed by 5'/3'-nucleotidase: surE; 5'-nucleotidase / UDP-sugar diphosphatase: F5I99_16540.
  dGMP <=> dGDP. ATP + dGMP <=> ADP + dGDP (R02090, EC 2.7.4.8). Catalysed by guanylate kinase: F5I99_00780.
  N6-Succino-2-amino-2'-deoxyadenylate => dZMP. N6-Succino-2-amino-2'-deoxyadenylate <=> dZMP + Fumarate (R12851, EC 4.3.2.2). Catalysed by adenylosuccinate lyase: purB.
  dZMP => dZDP. dZMP + ATP <=> dZDP + ADP (R12852, EC 2.7.4.8). Catalysed by guanylate kinase: F5I99_00780.
  dZDP => dZTP. dZDP + ATP <=> dZTP + ADP (R12853, EC 2.7.4.6). Catalysed by nucleoside-diphosphate kinase: F5I99_02655.
  dGTP => Deoxyguanosine. dGTP + H2O <=> Deoxyguanosine + Triphosphate (R01856, EC 3.1.5.1). Catalysed by dGTPase: F5I99_06415, F5I99_08055.
  GTP => GMP. GTP + H2O <=> GMP + Diphosphate (R00426, EC 3.6.1.9). Catalysed by nucleoside triphosphate diphosphatase: mazG.
  GTP => Guanosine 3'-diphosphate 5'-triphosphate. ATP + GTP <=> AMP + Guanosine 3'-diphosphate 5'-triphosphate (R00429, EC 2.7.6.5). Catalysed by GTP pyrophosphokinase: relA (F5I99_03060); GTP diphosphokinase / guanosine-3',5'-bis(diphosphate) 3'-diphosphatase: F5I99_00790.
  Guanosine 3'-diphosphate 5'-triphosphate <=> Guanosine 3',5'-bis(diphosphate). Guanosine 3'-diphosphate 5'-triphosphate + H2O <=> Guanosine 3',5'-bis(diphosphate) + Orthophosphate (R03409, EC 3.6.1.11, 3.6.1.40). Catalysed by exopolyphosphatase / guanosine-5'-triphosphate,3'-diphosphate pyrophosphatase: ppx (F5I99_00950).
  Guanosine 3',5'-bis(diphosphate) <=> GDP. Guanosine 3',5'-bis(diphosphate) + H2O <=> GDP + Diphosphate (R00336, EC 3.1.7.2). Catalysed by GTP diphosphokinase / guanosine-3',5'-bis(diphosphate) 3'-diphosphatase: F5I99_00790.
  IDP <=> ITP. ATP + IDP <=> ADP + ITP (R00722, EC 2.7.4.6). Catalysed by nucleoside-diphosphate kinase: F5I99_02655.
  ITP => IMP. ITP + H2O <=> IMP + Diphosphate (R00720, EC 3.6.1.66). Catalysed by XTP/dITP diphosphohydrolase: rdgB; nucleoside triphosphate diphosphatase: mazG.
  ADP-ribose => D-Ribose 5-phosphate. ADP-ribose + H2O <=> AMP + D-Ribose 5-phosphate (R01054, EC 3.6.1.13, 3.6.1.-). Catalysed by ADP-ribose diphosphatase: F5I99_15875.
  alpha-D-Ribose 1-phosphate <=> D-Ribose 5-phosphate (R01057, EC 5.4.2.2). Catalysed by phosphoglucomutase: F5I99_07045; phosphomannomutase / phosphoglucomutase: F5I99_17820.
  XTP => Xanthosine 5'-phosphate. XTP + H2O <=> Xanthosine 5'-phosphate + Diphosphate (R02720, EC 3.6.1.66). Catalysed by XTP/dITP diphosphohydrolase: rdgB.
  dIDP <=> dITP. ATP + dIDP <=> ADP + dITP (R03530, EC 2.7.4.6). Catalysed by nucleoside-diphosphate kinase: F5I99_02655.
  dITP => 2'-Deoxyinosine 5'-phosphate. dITP + H2O <=> 2'-Deoxyinosine 5'-phosphate + Diphosphate (R03531, EC 3.6.1.66). Catalysed by XTP/dITP diphosphohydrolase: rdgB.
  3'-AMP => Adenosine. 3'-AMP + H2O <=> Adenosine + Orthophosphate (R01562, EC 3.1.3.6). Catalysed by 5'/3'-nucleotidase: surE.
  Guanosine 3'-phosphate => Guanosine. Guanosine 3'-phosphate + H2O <=> Guanosine + Orthophosphate (R02148, EC 3.1.3.6). Catalysed by 5'/3'-nucleotidase: surE.
  Sulfate => Adenylyl sulfate. ATP + Sulfate <=> Diphosphate + Adenylyl sulfate (R00529, EC 2.7.7.4). Catalysed by sulfate adenylyltransferase subunit 1: cysN (F5I99_10685); sulfate adenylyltransferase subunit 2: cysD (F5I99_10680).

Modules complete in this genome
  De novo purine biosynthesis, PRPP + glutamine => IMP (M00048)
  Adenine ribonucleotide biosynthesis, IMP => ADP,ATP (M00049)
  Guanine ribonucleotide biosynthesis, IMP => GDP,GTP (M00050)
  Deoxyribonucleotide biosynthesis, ADP/GDP/CDP/UDP => dATP/dGTP/dCTP/dUTP (M00053)
  PRPP biosynthesis, ribose-5P => PRPP (M00005)
  Guanine ribonucleotide degradation, GMP => Urate (M00959)
  Adenine ribonucleotide degradation, AMP => Urate (M00958)
